Organism: Actinidia chinensis
Source: MapMan bin assignment (PLAZA 5.0)

Genes assigned to this bin (21):
Actinidia02034, Actinidia03051, Actinidia03113, Actinidia04812, Actinidia05317, Actinidia06196, Actinidia06430, Actinidia07956, Actinidia13428, Actinidia14530, Actinidia17627, Actinidia22259, Actinidia23307, Actinidia23934, Actinidia26295, Actinidia26474, Actinidia31221, Actinidia31811, Actinidia32882, Actinidia38268, Actinidia39944

MapMan bin: Protein homeostasis > proteolysis > serine-type peptidase activities > S54-class protease (RBL))
Identifier: 19.4.2.6
Parent bin: Protein homeostasis > proteolysis > serine-type peptidase activities
